Butanoate metabolism - Tolumonas auensis
KEGG pathway tau00650
Organism: Tolumonas auensis (Prokaryotes > Bacteria > other Gammaproteobacteria > Tolumonas)
Projected from a reference pathway through KEGG orthologs, so not all of it need apply to this organism.
Class: Metabolism > Carbohydrate metabolism

## GABA (gamma-Aminobutyrate) shunt (module M00027, partly present)
1. L-Glutamate => 4-Aminobutanoate. Reaction R00261. No gene is listed for this step.
2. 4-Aminobutanoate <=> Succinate semialdehyde. 4-Aminobutanoate + 2-Oxoglutarate <=> Succinate semialdehyde + L-Glutamate (R01648, EC 2.6.1.19). Catalysed by 4-aminobutyrate aminotransferase / (S)-3-amino-2-methylpropionate transaminase / 5-aminovalerate transaminase: Tola_1106.
3. Succinate semialdehyde => Succinate. Succinate semialdehyde + NAD+ + H2O <=> Succinate + NADH + H+ (R00713, EC 1.2.1.16). Catalysed by succinate-semialdehyde dehydrogenase / glutarate-semialdehyde dehydrogenase: Tola_1107. Alternatively: Succinate semialdehyde + NADP+ + H2O <=> Succinate + NADPH + H+ (R00714, EC 1.2.1.16, 1.2.1.79). Catalysed by succinate-semialdehyde dehydrogenase / glutarate-semialdehyde dehydrogenase: Tola_1107.

## Further reactions
Succinate <=> Fumarate. Quinone + Succinate <=> Hydroquinone + Fumarate (R02164, EC 1.3.5.1). Catalysed by succinate dehydrogenase flavoprotein subunit: Tola_2490; succinate dehydrogenase iron-sulfur subunit: Tola_2491; succinate dehydrogenase subunit C: Tola_2492; succinate dehydrogenase subunit D: Tola_2493.
Pyruvate => Acetyl-CoA. Acetyl-CoA + Formate <=> CoA + Pyruvate (R00212, EC 2.3.1.54). Catalysed by formate C-acetyltransferase: Tola_0881.
Pyruvate => (S)-2-Acetolactate. (S)-2-Acetolactate + CO2 <=> 2 Pyruvate (R00226, EC 2.2.1.6). Catalysed by acetolactate synthase I/III small subunit: Tola_0612; acetolactate synthase II small subunit: Tola_3091.
Pyruvate => Acetyl-CoA. 2 Reduced ferredoxin + Acetyl-CoA + CO2 + 2 H+ <=> 2 Oxidized ferredoxin + Pyruvate + CoA (R01196, EC 1.2.7.1). Catalysed by pyruvate-ferredoxin/flavodoxin oxidoreductase: Tola_1996.
Butanal => Butanoyl-CoA. Butanal + CoA + NAD+ <=> Butanoyl-CoA + NADH + H+ (R01172, EC 1.2.1.10). Catalysed by acetaldehyde dehydrogenase / alcohol dehydrogenase: Tola_2176.
Crotonoyl-CoA => Butanoyl-CoA. Butanoyl-CoA + NAD+ <=> Crotonoyl-CoA + NADH + H+ (R01171, EC 1.3.1.44). Catalysed by enoyl-[acyl-carrier protein] reductase / trans-2-enoyl-CoA reductase (NAD+): Tola_2687.
(R)-3-Hydroxybutanoyl-CoA <=> Acetoacetyl-CoA. (R)-3-Hydroxybutanoyl-CoA + NADP+ <=> Acetoacetyl-CoA + NADPH + H+ (R01977, EC 1.1.1.36). Catalysed by acetoacetyl-CoA reductase: Tola_2469.
(R)-3-Hydroxybutanoyl-CoA <=> Poly-beta-hydroxybutyrate. n (R)-3-Hydroxybutanoyl-CoA <=> Poly-beta-hydroxybutyrate + n CoA (R04254, EC 2.3.1.304). Catalysed by poly[(R)-3-hydroxyalkanoate] polymerase subunit PhaC: Tola_2475.
Glutaconyl-1-CoA => Crotonoyl-CoA. Glutaconyl-1-CoA <=> Crotonoyl-CoA + CO2 (R03028, EC 1.3.8.6, 7.2.4.5). Catalysed by carboxybiotin decarboxylase: Tola_0402.
